A KEGG organism pathway
Organism: Amphibacillus xylanus (Prokaryotes > Bacteria > Bacilli > Amphibacillus)
Projected from a reference pathway through KEGG orthologs, so not all of it need apply to this organism.

[Reactions]
  Digalactosylceramide => Galactosylceramide. Digalactosylceramide + H2O <=> Galactosylceramide + D-Galactose (R04019, EC 3.2.1.22). Catalysed by alpha-galactosidase: melA (AXY_14140); alpha-galactosidase: aga (AXY_05510), AXY_13780.
  Lactosylceramide => Glucosylceramide. Lactosylceramide + H2O <=> Glucosylceramide + D-Galactose (R03355, EC 3.2.1.23). Catalysed by beta-galactosidase: AXY_05680, AXY_19580, AXY_22760.
  alpha-D-Galactosyl-(1->4)-beta-D-galactosyl-(1->4)-beta-D-glucosyl-(1<->1)-ceramide => Lactosylceramide. alpha-D-Galactosyl-(1->4)-beta-D-galactosyl-(1->4)-beta-D-glucosyl-(1<->1)-ceramide + H2O <=> D-Galactose + Lactosylceramide (R03618, EC 3.2.1.22). Catalysed by alpha-galactosidase: melA; alpha-galactosidase: aga, AXY_13780.

Name of this pathway: Sphingolipid metabolism - Amphibacillus xylanus
KEGG pathway axl00600
Class: Metabolism > Lipid metabolism
